A KEGG organism pathway
Organism: Candidatus Reidiella endopervernicosa (Prokaryotes > Bacteria > other Gammaproteobacteria > Reidiella)
Genes are placed on KEGG's reference pathway by orthology. The organism may not use every step.

## Genes
- secY (HUE57_07240): preprotein translocase subunit SecY [K03076]
- secE (HUE57_07075): preprotein translocase subunit SecE [K03073]
- secG (HUE57_09470): preprotein translocase subunit SecG [K03075]
- secD (HUE57_13890): protein translocase subunit SecD [K03072]
- secF (HUE57_13885): protein translocase subunit SecF [K03074]
- yajC (HUE57_13895): preprotein translocase subunit YajC [K03210]
- yidC (HUE57_03150): membrane protein insertase YidC [K03217]
- secA (HUE57_07855): preprotein translocase subunit SecA [K03070; EC 7.4.2.8]
- secB (HUE57_03410): protein-export chaperone SecB [K03071]
- ffh (HUE57_08240): signal recognition particle protein [K03106; EC 3.6.5.4]
- ffs (HUE57_13270): signal recognition particle sRNA small type [K01983]
- ftsY (HUE57_05040): signal recognition particle-docking protein FtsY [K03110]
- tatA (HUE57_00935): Sec-independent protein translocase subunit TatA [K03116]
- tatB (HUE57_00930): twin-arginine translocase subunit TatB [K03117]
- tatC (HUE57_00925): twin-arginine translocase subunit TatC [K03118]
- lepB (HUE57_03115): signal peptidase I [K03100; EC 3.4.21.89]
- lepB (HUE57_12650): signal peptidase I [K03100; EC 3.4.21.89]
- HUE57_16605: lipoprotein signal peptidase [K03101; EC 3.4.23.36]

This pathway is Protein export - Candidatus Reidiella endopervernicosa.
KEGG pathway rev03060
Class: Genetic Information Processing > Folding, sorting and degradation

The protein export is the active transport of proteins from the cytoplasm to the exterior of the cell, or to the periplasmic compartment in Gram-negative bacteria. The sec dependent pathway is the general protein export system that transports newly synthesized proteins into or across the cell membrane. The translocation channel is formed from a conserved trimeric membrane protein complex, called the Sec61/SecY complex. The twin-arginine translocation (Tat) pathway is another protein transport system that transports folded proteins in bacteria, archaea, and chloroplasts. Many Tat systems comprise three functionally different membrane proteins, TatA, TatB, and TatC, but TatA and TatE seem to have overlapping functions, with TatA having by far the more important role.
